Organism: Cardiobacterium valvarum. Proteins placed by automatic annotation (unreviewed entries).

Member: glycerol-3-phosphate dehydrogenase [NAD(P)(+)] (EC 1.1.1.94); glycerol-3-phosphate dehydrogenase (NAD(+)) (EC 1.1.1.8). Genes: gpsA (NCTC13294_01637, A0A381EAA9)
  sn-glycerol 3-phosphate + NAD(+) = dihydroxyacetone phosphate + NADH + H(+) [RHEA:11092]
  sn-glycerol 3-phosphate + NADP(+) = dihydroxyacetone phosphate + NADPH + H(+) [RHEA:11096]

Pathway: glycerophospholipid metabolism (membrane lipid metabolism) in Cardiobacterium valvarum.
